A KEGG organism pathway
Organism: Thioalkalivibrio nitratireducens (Prokaryotes > Bacteria > other Gammaproteobacteria > Thioalkalivibrio)
The steps and any description are KEGG's general ones. This genome's genes are matched to them by orthology.

## Interactions and regulation (reference wiring, genes placed by orthology)
  Orthophosphate is linked to phoR_[H] (relation type not given).
  phoR_[H] activates phoB_[H] by phosphorylation.
  Nitrate/Nitrite is linked to narQ_[H]/TVNIR_0271 [narX]/TVNIR_1756 [narX] (relation type not given).
  narQ_[H]/TVNIR_0271 [narX]/TVNIR_1756 [narX] activates TVNIR_0215 [narL] group (TVNIR_0215 [narL], TVNIR_0272 [narL], TVNIR_1757 [narL], TVNIR_2714 [narL], TVNIR_3847 [narL]) by phosphorylation.
  TVNIR_0215 [narL] group induces expression of narZ_[H]/narG_[H], ddhB_[H]/narH_[H], narJ_[H] and narI_[H].
  Magnesium cation is linked to TVNIR_0557 [phoQ] (relation type not given).
  TVNIR_0557 [phoQ] activates phoP_[H] by phosphorylation.
  Polymyxin B is linked to TVNIR_0557 [phoQ] (relation type not given).
  Potassium cation is linked to envZ_[H] (relation type not given).
  envZ_[H] activates ompR_[H] by phosphorylation.
  Copper is linked to pcoS_[H] (relation type not given).
  pcoS_[H] activates irlR_[H] by phosphorylation.
  nodV_[H] activates degU_[H] by phosphorylation.
  degU_[H] induces expression of TVNIR_2504 [flp] and hofQ_[C] group (hofQ_[C], gspE_[C], TVNIR_2503 [cpaB], TVNIR_2501 [cpaE], TVNIR_2499 [tadB], TVNIR_2498 [tadC], TVNIR_2497 [tadD], TVNIR_2495 [tadG]).
  glnD_[H] activates TVNIR_2485 [glnB].
  TVNIR_2485 [glnB] activates ntrB_[H].
  ntrB_[H] activates glnG_[H] by phosphorylation.
  glnG_[H] induces expression of glnA_[H].
  Nitrogen is linked to ntrB_[H] and ntrY_[H] (relation type not given).
  ntrY_[H] activates ntrX_[H] by phosphorylation.
  atoC_[H] induces expression of pcaF_[H]/phbA_[H].
  pilS_[H] activates the complex of TVNIR_2516 [pilR] + rpoN_[H] by phosphorylation.
  The complex of TVNIR_2516 [pilR] + rpoN_[H] induces expression of pilE_[H].
  Hydrogen is linked to hoxV_[H] (relation type not given).
  TVNIR_0538 [algZ] activates algR_[H] by phosphorylation.
  Oxygen is linked to TVNIR_1516 [fixL] (relation type not given).
  TVNIR_1516 [fixL] activates fixJ_[H] by phosphorylation.

## Genes
  phoR_[H] (TVNIR_0892): Phosphate regulon sensor protein PhoR (SphS) [K07636; EC 2.7.13.3]
  phoB_[H] (TVNIR_0891): Phosphate regulon transcriptional regulatory protein PhoB (SphR) [K07657]
  pstS_[H] (TVNIR_0896): Phosphate ABC transporter, periplasmic phosphate-binding protein PstS [K02040]
  TVNIR_0557: Sensor protein PhoQ [K07637; EC 2.7.13.3]
  phoP_[H] (TVNIR_0556): two component transcriptional regulator, winged helix family [K07660]
  envZ_[H] (TVNIR_0804): Periplasmic Sensor Signal Transduction Histidine Kinase [K07638; EC 2.7.13.3]
  ompR_[H] (TVNIR_0805): two component transcriptional regulator, winged helix family [K07659]
  mucD_[H] (TVNIR_0823): serine protease MucD - like protein [K04771; EC 3.4.21.107]
  pcoS_[H] (TVNIR_1100): Heavy metal sensor histidine kinase [K07644; EC 2.7.13.3]
  irlR_[H] (TVNIR_1101): DNA-binding heavy metal response regulator [K07665]
  ctaA_[H] (TVNIR_3019): Heme A synthase, cytochrome oxidase biogenesis protein Cox15-CtaA [K02259; EC 1.17.99.9]
  dnaA_[H] (TVNIR_3811): Chromosomal replication initiator protein DnaA [K02313]
  TVNIR_0538: signal transduction histidine kinase, LytS [K08082; EC 2.7.13.3]
  algR_[H] (TVNIR_0537): response regulator receiver protein [K08083]
  TVNIR_0271: Nitrate/nitrite sensor protein [K07673; EC 2.7.13.3]
  TVNIR_1756: Nitrate/nitrite sensor protein [K07673; EC 2.7.13.3]
  narQ_[H] (TVNIR_2713): Nitrate/nitrite sensor protein [K07673; EC 2.7.13.3]
  TVNIR_0215: Nitrate/nitrite response regulator protein [K07684]
  TVNIR_0272: Nitrate/nitrite response regulator protein [K07684]
  TVNIR_1757: Nitrate/nitrite response regulator protein [K07684]
  TVNIR_2714: Nitrate/nitrite response regulator protein [K07684]
  TVNIR_3847: two component transcriptional regulator, LuxR family [K07684]
  narZ_[H] (TVNIR_1119): Respiratory nitrate reductase alpha chain [K00370; EC 1.7.5.1, 1.7.99.-]
  narG_[H] (TVNIR_1752): Respiratory nitrate reductase alpha chain [K00370; EC 1.7.5.1, 1.7.99.-]
  ddhB_[H] (TVNIR_1120): Respiratory nitrate reductase beta chain [K00371; EC 1.7.5.1, 1.7.99.-]
  narH_[H] (TVNIR_1751): Respiratory nitrate reductase beta chain [K00371; EC 1.7.5.1, 1.7.99.-]
  narI_[H] (TVNIR_1749): Respiratory nitrate reductase gamma chain [K00374; EC 1.7.5.1, 1.7.99.-]
  narJ_[H] (TVNIR_1750): Respiratory nitrate reductase delta chain [K00373]
  TVNIR_1457: Carbon storage regulator [K03563]
  csrA_[C] (TVNIR_1458): Carbon storage regulator [K03563]
  nodV_[H] (TVNIR_2491): Sensory box histidine kinase [K27076; EC 2.7.13.3]
  degU_[H] (TVNIR_2490): DNA-binding response regulator, LuxR family [K27077]
  TVNIR_2504: Flp/Fap pilin component [K02651]
  TVNIR_2503: Flp pilus assembly protein CpaB [K02279]
  hofQ_[C] (TVNIR_2502): Type II/IV secretion system secretin RcpA/CpaC, associated with Flp pilus assembly [K02280]
  TVNIR_2501: Flp pilus assembly protein CpaE [K02282]
  gspE_[C] (TVNIR_2500): Type II/IV secretion system ATP hydrolase TadA/VirB11/CpaF, TadA subfamily [K02283; EC 7.4.2.8]
  TVNIR_2499: Flp pilus assembly protein TadB [K12510]
  TVNIR_2498: type II secretion system protein [K12511]
  TVNIR_2497: putative pilus assembly protein [K27079]
  TVNIR_2495: putative transmembrane protein [K27080]
  glnD_[H] (TVNIR_1974): [Protein-PII] uridylyltransferase [K00990; EC 2.7.7.59]
  TVNIR_2485: Nitrogen regulatory protein P-II [K04751]
  ntrB_[H] (TVNIR_3736): Nitrogen regulation protein NR(II) [K07708; EC 2.7.13.3]
  glnG_[H] (TVNIR_3735): Nitrogen regulation protein NR(I) [K07712]
  glnA_[H] (TVNIR_3638): Glutamine synthetase type I [K01915; EC 6.3.1.2]
  ntrY_[H] (TVNIR_0421): Nitrogen regulation protein ntrY [K13598; EC 2.7.13.3]
  ntrX_[H] (TVNIR_0422): Nitrogen assimilation regulatory protein NtrX [K13599]
  TVNIR_0954: Fis family two component sigma-54 specific transcriptional regulator - like protein [K07713]
  TVNIR_1538: sigma54 specific transcriptional regulator, Fis family - like protein [K07713]
  TVNIR_3094: two component, sigma54 specific, transcriptional regulator, Fis family - like protein [K07713]
  atoC_[H] (TVNIR_2752): Response regulator of zinc sigma-54-dependent two-component system [K07714]
  pcaF_[H] (TVNIR_1035): 3-ketoacyl-CoA thiolase; Acetyl-CoA acetyltransferase [K00626; EC 2.3.1.9]
  phbA_[H] (TVNIR_1242): 3-ketoacyl-CoA thiolase; Acetyl-CoA acetyltransferase [K00626; EC 2.3.1.9]
  pilS_[H] (TVNIR_2515): Two-component sensor PilS [K02668; EC 2.7.13.3]
  TVNIR_2516: Fis family two component sigma-54 specific transcriptional regulator - like protein [K02667]
  rpoN_[H] (TVNIR_2642): RNA polymerase sigma-54 factor RpoN [K03092]
  pilE_[H] (TVNIR_0050): Fimbrial protein precursor (Pilin) [K02650]
  hoxV_[H] (TVNIR_2049): nickel-dependent hydrogenase, large subunit [K23549; EC 1.12.99.6]
  hoxK_[H] (TVNIR_2054): Uptake hydrogenase small subunit precursor [K06282; EC 1.12.99.6]
  TVNIR_2057: Uptake hydrogenase large subunit [K06281; EC 1.12.99.6]
  TVNIR_3666: hypothetical protein [K03620]
  cheR_[H] (TVNIR_3060): Chemotaxis protein methyltransferase CheR [K00575; EC 2.1.1.80]
  TVNIR_1516: multi-sensor signal transduction histidine kinase [K14986; EC 2.7.13.3]
  fixJ_[H] (TVNIR_1363): Two-component nitrogen fixation transcriptional regulator FixJ [K14987]
  crp_[H] (TVNIR_0361): CRP transcriptional dual regulator/cyclic AMP receptor protein [K10914]
  crp_[C] (TVNIR_2063): cAMP-binding proteins - catabolite gene activator and regulatory subunit of cAMP-dependent protein kinase [K10914]
  TVNIR_2113: Ubiquinol-cytochrome C reductase iron-sulfur subunit [K00411; EC 7.1.1.8]
  petA_[H] (TVNIR_2622): Ubiquinol-cytochrome C reductase iron-sulfur subunit [K00411; EC 7.1.1.8]
  petB_[H] (TVNIR_2621): Ubiquinol--cytochrome c reductase, cytochrome B subunit [K00412]
  petC_[H] (TVNIR_2620): ubiquinol cytochrome C oxidoreductase, cytochrome C1 subunit [K00413]
  TVNIR_0193: Cytochrome c oxidase subunit CcoN [K00404; EC 7.1.1.9]
  TVNIR_2177: Cytochrome c oxidase subunit CcoN [K00404; EC 7.1.1.9]
  TVNIR_0194: Cytochrome c oxidase subunit CcoO [K00405]
  TVNIR_2178: Cytochrome c oxidase subunit CcoO [K00405]
  TVNIR_2179: Cytochrome c oxidase subunit CcoQ [K00407]
  ccoP_[H] (TVNIR_0196): Cytochrome c oxidase subunit CcoP [K00406]
  ccoP2_[H] (TVNIR_2180): Cytochrome c oxidase subunit CcoP [K00406]
  cydA_[H] (TVNIR_2475): cytochrome bd ubiquinol oxidase, subunit I [K00425; EC 7.1.1.7]
  cydB_[H] (TVNIR_2476): putative Cytochrome bd2, subunit II [K00426; EC 7.1.1.7]
  arpC_[H] (TVNIR_2511): outer membrane efflux protein [K12340]
  TVNIR_2924: Outer membrane efflux protein [K12340]
  tolC_[H] (TVNIR_3630): Type I secretion outer membrane protein, TolC precursor [K12340]
  wza_[H] (TVNIR_1383): polysaccharide biosynthesis/export protein [K01991]
  yccY_[C] (TVNIR_1831): Low molecular weight protein tyrosine phosphatase [K25307; EC 3.1.3.48]
  wecB_[H] (TVNIR_0625): UDP-N-acetylglucosamine 2-epimerase [K01791; EC 5.1.3.14]

This pathway is Two-component system - Thioalkalivibrio nitratireducens.
KEGG pathway tni02020
Class: Environmental Information Processing > Signal transduction
